Glycosylphosphatidylinositol-anchor biosynthesis in Catellatospora bangladeshensis

Class: Glycolipid biosynthesis. Proteins placed by automatic annotation (unreviewed entries).

Other members. Genes: Cba03nite_30800 (A0A8J3NJQ6), Cba03nite_51660 (A0A8J3NK83)
